Pathway: Cysteine and methionine metabolism - Phaeodactylum tricornutum
KEGG pathway pti00270
Organism: Phaeodactylum tricornutum (Eukaryotes > Protists > Stramenopiles > Diatoms)
Genes are placed on KEGG's reference pathway by orthology. The organism may not use every step.
Class: Metabolism > Amino acid metabolism

Cysteine biosynthesis, serine => cysteine (module M00021, complete in this genome)
Step 1: L-Serine <=> O-Acetyl-L-serine. L-Serine + Acetyl-CoA <=> O-Acetyl-L-serine + CoA (R00586, EC 2.3.1.30). Catalysed by serine O-acetyltransferase: PHATR_46665.
Step 2: O-Acetyl-L-serine + Hydrogen sulfide => L-Cysteine. O-Acetyl-L-serine + Hydrogen sulfide <=> L-Cysteine + Acetate (R00897, EC 2.5.1.47). Catalysed by cysteine synthase: CysK (PHATRDRAFT_54915), CysK (PHATRDRAFT_bd542).

Cysteine biosynthesis, homocysteine + serine => cysteine (module M00338, complete in this genome)
Step 1: L-Serine + L-Homocysteine => L-Cystathionine. L-Serine + L-Homocysteine <=> L-Cystathionine + H2O (R01290, EC 4.2.1.22). Catalysed by cystathionine beta-synthase: Cbs (PHATRDRAFT_42003).
Step 2: L-Cystathionine <=> L-Cysteine. L-Cystathionine + H2O <=> L-Cysteine + Ammonia + 2-Oxobutanoate (R01001, EC 4.4.1.1). Catalysed by cystathionine gamma-lyase: PHATRDRAFT_15917.

Methionine salvage pathway (module M00034, partly present)
Step 1: L-Methionine => S-Adenosyl-L-methionine. Orthophosphate + Diphosphate + S-Adenosyl-L-methionine <=> ATP + L-Methionine + H2O (R00177, EC 2.5.1.6). Catalysed by S-adenosylmethionine synthetase: PHATRDRAFT_bd913.
Step 2: S-Adenosyl-L-methionine => S-Adenosylmethioninamine. S-Adenosyl-L-methionine + H+ <=> S-Adenosylmethioninamine + CO2 (R00178, EC 4.1.1.50). Catalysed by S-adenosylmethionine decarboxylase: PHATRDRAFT_3362.
Step 3: S-Adenosylmethioninamine => 5'-Methylthioadenosine. S-Adenosylmethioninamine + Putrescine <=> 5'-Methylthioadenosine + Spermidine (R01920, EC 2.5.1.16). Catalysed by spermidine synthase: PHATRDRAFT_55177.
Step 4: 5'-Methylthioadenosine => 5-Methylthio-D-ribose. 5'-Methylthioadenosine + H2O <=> Adenine + 5-Methylthio-D-ribose (R01401, EC 3.2.2.16). Catalysed by 5'-methylthioadenosine nucleosidase: PHATRDRAFT_14626.
Step 5: 5-Methylthio-D-ribose => S-Methyl-5-thio-D-ribose 1-phosphate. ATP + 5-Methylthio-D-ribose <=> ADP + S-Methyl-5-thio-D-ribose 1-phosphate (R04143, EC 2.7.1.100). Catalysed by 5-methylthioribose kinase: PHATRDRAFT_23811.
Step 6: S-Methyl-5-thio-D-ribose 1-phosphate => S-Methyl-5-thio-D-ribulose 1-phosphate. Reaction R04420. No gene is listed for this step.
Step 7: S-Methyl-5-thio-D-ribulose 1-phosphate => 2,3-Diketo-5-methylthiopentyl-1-phosphate. S-Methyl-5-thio-D-ribulose 1-phosphate <=> 2,3-Diketo-5-methylthiopentyl-1-phosphate + H2O (R07392, EC 4.2.1.109). Catalysed by methylthioribulose 1-phosphate dehydratase / enolase-phosphatase E1: PHATRDRAFT_31147.
Step 8: 2,3-Diketo-5-methylthiopentyl-1-phosphate => 2-Hydroxy-3-keto-5-methylthiopentenyl-1-phosphate. Reaction R07393. No gene is listed for this step.
Step 9: 2-Hydroxy-3-keto-5-methylthiopentenyl-1-phosphate => 1,2-Dihydroxy-5-(methylthio)pent-1-en-3-one. Reaction R07394. No gene is listed for this step.
- Alternative to steps 8-9: 2,3-Diketo-5-methylthiopentyl-1-phosphate => 1,2-Dihydroxy-5-(methylthio)pent-1-en-3-one. 2,3-Diketo-5-methylthiopentyl-1-phosphate + H2O <=> 1,2-Dihydroxy-5-(methylthio)pent-1-en-3-one + Orthophosphate (R07395, EC 3.1.3.77). Catalysed by methylthioribulose 1-phosphate dehydratase / enolase-phosphatase E1: PHATRDRAFT_31147.
Step 10: 1,2-Dihydroxy-5-(methylthio)pent-1-en-3-one => 4-Methylthio-2-oxobutanoic acid. 1,2-Dihydroxy-5-(methylthio)pent-1-en-3-one + Oxygen <=> 4-Methylthio-2-oxobutanoic acid + Formate (R07364, EC 1.13.11.54). Catalysed by 1,2-dihydroxy-3-keto-5-methylthiopentene dioxygenase: PHATRDRAFT_25000.
Step 11: 4-Methylthio-2-oxobutanoic acid => L-Methionine. 4-Methylthio-2-oxobutanoic acid + L-Glutamate <=> L-Methionine + 2-Oxoglutarate (R07396, EC 2.6.1.5). Catalysed by tyrosine aminotransferase: PHATR_51609.

Methionine biosynthesis, aspartate => homoserine => methionine (module M00017, partly present)
Step 1: L-Aspartate => 4-Phospho-L-aspartate. ATP + L-Aspartate <=> ADP + 4-Phospho-L-aspartate (R00480, EC 2.7.2.4). Catalysed by aspartate kinase: PHATRDRAFT_47956; bifunctional aspartokinase / homoserine dehydrogenase 1: PHATRDRAFT_22113.
Step 2: 4-Phospho-L-aspartate => L-Aspartate 4-semialdehyde. Reaction R02291. No gene is listed for this step.
Step 3: L-Aspartate 4-semialdehyde <=> L-Homoserine. L-Homoserine + NAD+ <=> L-Aspartate 4-semialdehyde + NADH + H+ (R01773, EC 1.1.1.3). Catalysed by bifunctional aspartokinase / homoserine dehydrogenase 1: PHATRDRAFT_22113. Alternatively: L-Homoserine + NADP+ <=> L-Aspartate 4-semialdehyde + NADPH + H+ (R01775, EC 1.1.1.3). Catalysed by bifunctional aspartokinase / homoserine dehydrogenase 1: PHATRDRAFT_22113.
Step 4: L-Homoserine <=> O-Succinyl-L-homoserine. Succinyl-CoA + L-Homoserine <=> CoA + O-Succinyl-L-homoserine (R01777, EC 2.3.1.46). Catalysed by homoserine O-acetyltransferase/O-succinyltransferase: PHATRDRAFT_16499.
Step 5: O-Succinyl-L-homoserine => L-Cystathionine. O-Succinyl-L-homoserine + L-Cysteine <=> L-Cystathionine + Succinate (R03260, EC 2.5.1.48). Catalysed by cystathionine gamma-synthase: PHATRDRAFT_49903.
Step 6: From the product of step 3: L-Homoserine => O-Phospho-L-homoserine. ATP + L-Homoserine <=> ADP + O-Phospho-L-homoserine (R01771, EC 2.7.1.39). Catalysed by homoserine kinase: PHATRDRAFT_46461.
Step 7: O-Phospho-L-homoserine => L-Cystathionine. Reaction R13363. No gene is listed for this step.
Step 8: L-Cystathionine => L-Homocysteine. L-Cystathionine + H2O <=> L-Homocysteine + Ammonia + Pyruvate (R01286, EC 4.4.1.13). Catalysed by kynurenine---oxoglutarate transaminase / cysteine-S-conjugate beta-lyase / glutamine---phenylpyruvate transaminase: PHATRDRAFT_10073, PHATR_10257.
Step 9: L-Homocysteine => L-Methionine. 5-Methyltetrahydrofolate + L-Homocysteine <=> Tetrahydrofolate + L-Methionine (R00946, EC 2.1.1.13). Catalysed by 5-methyltetrahydrofolate--homocysteine methyltransferase: METH (PHATRDRAFT_23399). Alternatively: 5-Methyltetrahydropteroyltri-L-glutamate + L-Homocysteine <=> Tetrahydropteroyltri-L-glutamate + L-Methionine (R04405, EC 2.1.1.14). Catalysed by 5-methyltetrahydropteroyltriglutamate--homocysteine methyltransferase: PHATRDRAFT_28056.

Further reactions
- S-Adenosyl-L-homocysteine => L-Homocysteine. S-Adenosyl-L-homocysteine + H2O <=> Adenosine + L-Homocysteine (R00192, EC 3.13.2.1). Catalysed by adenosylhomocysteinase: PHATRDRAFT_18319.
- L-Methionine => 4-Methylthio-2-oxobutanoic acid. L-Methionine + Indolepyruvate <=> 4-Methylthio-2-oxobutanoic acid + L-Tryptophan (R12055, EC 2.6.1.-). Catalysed by aromatic aminotransferase: PHATR_10418.
- 1,2-Dihydroxy-5-(methylthio)pent-1-en-3-one => 3-(Methylthio)propanoate. 1,2-Dihydroxy-5-(methylthio)pent-1-en-3-one + Oxygen <=> 3-(Methylthio)propanoate + Formate + CO (R07363, EC 1.13.11.53). Catalysed by 1,2-dihydroxy-3-keto-5-methylthiopentene dioxygenase: PHATRDRAFT_25000.
- L-Homoserine => O-Acetyl-L-homoserine. Acetyl-CoA + L-Homoserine <=> CoA + O-Acetyl-L-homoserine (R01776, EC 2.3.1.31). Catalysed by homoserine O-acetyltransferase/O-succinyltransferase: PHATRDRAFT_16499.
- O-Acetyl-L-homoserine => L-Homocysteine. O-Acetyl-L-homoserine + Thiosulfate + Thioredoxin + H+ <=> L-Homocysteine + Sulfite + Thioredoxin disulfide + Acetate (R02026). Catalysed by cystathionine gamma-synthase: PHATRDRAFT_49903.
- O-Acetyl-L-homoserine => L-Cystathionine. O-Acetyl-L-homoserine + L-Cysteine <=> L-Cystathionine + Acetate (R03217, EC 2.5.1.48). Catalysed by cystathionine gamma-synthase: PHATRDRAFT_49903.
- O-Succinyl-L-homoserine => 2-Oxobutanoate. O-Succinyl-L-homoserine + H2O <=> 2-Oxobutanoate + Succinate + Ammonia (R00999, EC 2.5.1.48). Catalysed by cystathionine gamma-synthase: PHATRDRAFT_49903.
- 2-Oxobutanoate <=> (S)-2-Aminobutanoate. (S)-2-Aminobutanoate + 2-Oxoglutarate <=> 2-Oxobutanoate + L-Glutamate (R10991, EC 2.6.1.42). Catalysed by branched-chain amino acid aminotransferase: PHATRDRAFT_28585, PHATRDRAFT_32849, PHATRDRAFT_43697, PHATRDRAFT_50793.
- (S)-2-Aminobutanoate => gamma-L-Glutamyl-L-2-aminobutyrate. ATP + L-Glutamate + (S)-2-Aminobutanoate <=> ADP + Orthophosphate + gamma-L-Glutamyl-L-2-aminobutyrate (R10993, EC 6.3.2.2). Catalysed by glutamate---cysteine ligase catalytic subunit: PHATRDRAFT_27240.
- gamma-L-Glutamyl-L-2-aminobutyrate => Ophthalmate. ATP + gamma-L-Glutamyl-L-2-aminobutyrate + Glycine <=> ADP + Orthophosphate + Ophthalmate (R10994, EC 6.3.2.3). Catalysed by glutathione synthase: gshB (PHATR_25876).
- O-Succinyl-L-homoserine => L-Homocysteine. O-Succinyl-L-homoserine + Hydrogen sulfide <=> L-Homocysteine + Succinate (R01288, EC 2.5.1.48). Catalysed by cystathionine gamma-synthase: PHATRDRAFT_49903.
- L-Cysteine <=> Pyruvate. L-Cysteine + H2O <=> Hydrogen sulfide + Pyruvate + Ammonia (R00782, EC 4.4.1.1, 4.4.1.13). Catalysed by kynurenine---oxoglutarate transaminase / cysteine-S-conjugate beta-lyase / glutamine---phenylpyruvate transaminase: PHATRDRAFT_10073, PHATR_10257; cystathionine gamma-lyase: PHATRDRAFT_15917.
- 3-Sulfino-L-alanine => 3-Sulfinylpyruvate. 3-Sulfino-L-alanine + 2-Oxoglutarate <=> 3-Sulfinylpyruvate + L-Glutamate (R02619, EC 2.6.1.1). Catalysed by aspartate aminotransferase, mitochondrial: AAT_1 (PHATRDRAFT_23059), AAT_2 (PHATRDRAFT_23871).
- Mercaptopyruvate => Pyruvate. Mercaptopyruvate + Thioredoxin <=> Hydrogen sulfide + Pyruvate + Thioredoxin disulfide (R03105, EC 2.8.1.2). Catalysed by thiosulfate/3-mercaptopyruvate sulfurtransferase: PHATRDRAFT_17215, PHATRDRAFT_46031, PHATRDRAFT_46040.
- L-Cysteine <=> Mercaptopyruvate. L-Cysteine + 2-Oxoglutarate <=> Mercaptopyruvate + Glutamate (R00896, EC 2.6.1.1). Catalysed by aspartate aminotransferase, mitochondrial: AAT_1, AAT_2.
- L-Cysteate <=> 3-Sulfopyruvate. L-Cysteate + 2-Oxoglutarate <=> 3-Sulfopyruvate + L-Glutamate (R02433, EC 2.6.1.1). Catalysed by aspartate aminotransferase, mitochondrial: AAT_1, AAT_2.
- D-Cysteine => Pyruvate. D-Cysteine + H2O <=> Hydrogen sulfide + Ammonia + Pyruvate (R01874, EC 4.4.1.15). Catalysed by D-cysteine desulfhydrase: PHATRDRAFT_3183.
- L-Cystine => Thiocysteine. L-Cystine + H2O <=> Pyruvate + Ammonia + Thiocysteine (R02408, EC 4.4.1.1, 4.4.1.13). Catalysed by kynurenine---oxoglutarate transaminase / cysteine-S-conjugate beta-lyase / glutamine---phenylpyruvate transaminase: PHATRDRAFT_10073, PHATR_10257; cystathionine gamma-lyase: PHATRDRAFT_15917.
- L-Serine => Dehydroalanine. L-Serine <=> Dehydroalanine + H2O (R00590, EC 4.3.1.17). Catalysed by L-serine/L-threonine ammonia-lyase: L-SD (PHATRDRAFT_bd877).
- O-Phospho-L-serine <=> 3-Phosphonooxypyruvate. O-Phospho-L-serine + 2-Oxoglutarate <=> 3-Phosphonooxypyruvate + L-Glutamate (R04173, EC 2.6.1.52). Catalysed by phosphoserine aminotransferase: PSAT (PHATRDRAFT_42458).
- 3-Phosphonooxypyruvate <=> 3-Phospho-D-glycerate. 3-Phospho-D-glycerate + NAD+ <=> 3-Phosphonooxypyruvate + NADH + H+ (R01513, EC 1.1.1.95). Catalysed by D-3-phosphoglycerate dehydrogenase / 2-oxoglutarate reductase: PHATRDRAFT_27166, PHATRDRAFT_45592.
- O-Phospho-L-serine => L-Cysteine. O-Phospho-L-serine + Hydrogen sulfide <=> L-Cysteine + Orthophosphate (R07274, EC 2.5.1.47). Catalysed by cysteine synthase: CysK.
- (2R)-3-Sulfolactate <=> 3-Sulfopyruvate. (2R)-3-Sulfolactate + NAD+ <=> 3-Sulfopyruvate + NADH + H+ (R07136, EC 1.1.1.37). Catalysed by malate dehydrogenase: MDH (PHATRDRAFT_51297).

Modules complete in this genome
- Cysteine biosynthesis, serine => cysteine (M00021)
- Cysteine biosynthesis, homocysteine + serine => cysteine (M00338)
